Gut microbiome atlas model msp_1360, a genome-scale metabolic model of unclassified Coprobacter (metagenomic species pangenome msp_1360): subsystems with one or two reactions
The model file names no subsystems; reactions are grouped by the subsystem or pathway that their identifiers have in BiGG, VMH, KEGG or MetaCyc, so a group may be only a fragment of its pathway.

(aminomethyl)phosphonate degradation
- H2O + PPi -> 2 Phosphate + 2 H+ in the cytosol. Pyrophosphate phosphohydrolase (EC 3.6.1.1), no gene assigned.

Taurine and hypotaurine metabolism
- Phosphate + Acetyl-CoA + H+ <-> CoA + Acetylphosphate in the cytosol. Acetyl-CoA:orthophosphate acetyltransferase (EC 2.3.1.8), no gene assigned.
- ADP + Acetylphosphate -> ATP + Acetate + H+ in the cytosol. ATP:acetate phosphotransferase (EC 2.7.2.1, 2.7.2.15), no gene assigned.

superoxide radicals degradation
- 2 O2- -> O2 + H2O2 in the cytosol. Superoxide:superoxide oxidoreductase (EC 1.15.1.1), no gene assigned.

glucose and glucose-1-phosphate degradation
- H2O + Glucose-1-phosphate -> Phosphate + D-Glucose + H+ in the cytosol. D-Glucose-1-phosphate phosphohydrolase (EC 3.1.3.10), no gene assigned.

D-Alanine metabolism
- L-Alanine <-> D-Alanine in the cytosol. L-Alanine racemase (EC 5.1.1.1), no gene assigned.
- ATP + 2 D-Alanine -> ADP + Phosphate + H+ + Ala-Ala in the cytosol. D-AlanineD-Alanine ligase (ADP-forming) (EC 6.3.2.4), no gene assigned.

Synthesis and degradation of ketone bodies
- HMG-CoA <-> Acetyl-CoA + Acetoacetate in the cytosol. (S)-3-Hydroxy-3-methylglutaryl-CoA acetoacetate-lyase (EC 4.1.3.4), no gene assigned.
- Succinyl-CoA + Acetoacetate <-> Succinate + Acetoacetyl-CoA in the cytosol. Succinyl-CoA:3-oxo-acid CoA-transferase (EC 2.8.3.5), no gene assigned.

Lysine degradation
- L-Lysine <-> L-beta-Lysine in the cytosol. L-Lysine 2,3-aminomutase (EC 5.4.3.2), no gene assigned.
- Glycine + 4-Trimethylammoniobutanal <-> 3-Hydroxy-N6,N6,N6-trimethyl-L-lysine in the cytosol. 5,10-Methylenetetrahydrofolate:glycine hydroxymethyltransferase (EC 2.1.2.1, 4.1.2.-), no gene assigned.

pentose phosphate pathway (oxidative branch) I
- NADP + D-glucose-6-phosphate <-> NADPH + H+ + 6-phospho-D-glucono-1-5-lactone in the cytosol. D-Glucose-6-phosphate:NADP+ 1-oxoreductase (EC 1.1.1.49), no gene assigned.

sorbitol biosynthesis II
- D-Glucose + D-Fructose -> Gluconolactone + Sorbitol in the cytosol. D-Glucose:D-fructose oxidoreductase (EC 1.1.99.28), no gene assigned.

beta-Alanine metabolism
- Acrylyl-CoA + FADH2 -> FAD + Propionyl-CoA in the cytosol. Propanoyl-CoA:(acceptor) 2,3-oxidoreductase (EC 1.3.99.3), no gene assigned.

beta-alanine biosynthesis II
- ATP + CoA + H+ + Propionate -> PPi + AMP + Propionyl-CoA in the cytosol. Propanoate:CoA ligase (AMP-forming) (EC 6.2.1.17, 6.2.1.1), no gene assigned.

Inositol phosphate metabolism
- H2O + Inositol 1-phosphate -> Phosphate + H+ + L-Inositol in the cytosol. myo-Inositol 1-phosphate phosphahydrolase (EC 3.1.3.25), no gene assigned.
- H2O + Inositol 4-phosphate -> Phosphate + H+ + L-Inositol in the cytosol. myo-Inositol 4-phosphate phosphahydrolase (EC 3.1.3.25), no gene assigned.

superpathway of (Kdo)2-lipid A biosynthesis
- D-Arabinose5-phosphate <-> D-Ribulose5-phosphate in the cytosol. D-Arabinose-5-phosphate ketol-isomerase (EC 5.3.1.13), no gene assigned.

succinoglycan biosynthesis
- UDP-galactose + Undecaprenylphosphate <-> UMP + alpha-D-Galactosyl-diphosphoundecaprenol in the cytosol. UDP galactose:undecaprenyl-phosphate galactose phosphotransferase (EC 2.7.8.6), no gene assigned.

L-idonate degradation
- NADH + H+ + 5-Dehydrogluconate -> NAD + GLCN in the cytosol. D-Gluconate:NAD+ 5-oxidoreductase (EC 1.1.1.69), no gene assigned.
- NADPH + H+ + 5-Dehydrogluconate -> NADP + GLCN in the cytosol. D-Gluconate:NADP+ 5-oxidoreductase (EC 1.1.1.69), no gene assigned.

sedoheptulose bisphosphate bypass
- ATP + Sedoheptulose7-phosphate -> ADP + Sedoheptulose 1,7-bisphosphate in the cytosol. ATP:Sedoheptulose 7-phosphate 1-phosphotransferase (EC 2.7.1.11), no gene assigned.

L-lysine biosynthesis I
- Pyruvate + L-Aspartate4-semialdehyde -> 2 H2O + H+ + Dihydrodipicolinate in the cytosol. L-Aspartate-4-semialdehyde hydro-lyase (adding pyruvate and (EC 4.2.1.52), no gene assigned.

Tyrosine metabolism
- ATP + CoA + H+ + 4-Hydroxyphenylacetate -> PPi + AMP + 4-Hydroxyphenylacetyl-CoA in the cytosol. 4-Hydroxyphenylacetate:CoA ligase (AMP-forming) (EC 6.2.1.30, 6.2.1.-), no gene assigned.
- NADH + H+ + 3,4-Dihydroxymandelaldehyde -> NAD + 3,4-Dihydroxyphenylethyleneglycol in the cytosol. 3,4-Dihydroxyphenylethyleneglycol:NAD+ oxidoreductase (EC 1.1.1.1), no gene assigned.

glycocholate metabolism (bacteria)
- NADH + H+ + 3alpha,12alpha-Dihydroxy-7-oxo-5beta-cholanate -> NAD + Cholate in the cytosol. 3alpha,7alpha,12alpha-Trihydroxy-5beta-cholanate:NAD+ (EC 1.1.1.159), no gene assigned.

methylglyoxal degradation VI
- NADH + H+ + D-Lactaldehyde -> NAD + (R)-1,2-Propanediol in the cytosol. (R)-Propane-1,2-diol:NAD+ oxidoreductase (EC 1.1.1.77), no gene assigned.

D-Arginine and D-ornithine metabolism
- H2O + NADP + 2,4-Diaminopentanoate <-> NADPH + NH3 + H+ + 2-Amino-4-oxopentanoate in the cytosol. D-threo-2,4-diaminopentanoate:NADP+ oxidoreductase(phosphorylating) (EC 1.2.1.12, 1.4.1.12), no gene assigned.

lactose degradation II
- H2O + 3-Ketolactose -> beta-D-Glucose + 3-Keto-beta-D-galactose in the cytosol. 3-Ketolactose galactohydrolase (EC 3.2.1.23), no gene assigned.

Phenylpropanoid biosynthesis
- H2O + beta-D-Glucosyl-2-coumarinate -> D-Glucose + 2-Coumarinate in the cytosol. beta-D-Glucosyl-2-coumarinate glucohydrolase (EC 3.2.1.21), no gene assigned.
- S-Adenosyl-L-methionine + 5-Hydroxyferuloyl-CoA <-> S-Adenosyl-homocysteine + H+ + Sinapoyl-CoA in the cytosol. S-adenosyl-L-methionine:caffeoyl-CoA 3-O-methyltransferase (EC 2.1.1.104), no gene assigned.

Butirosin and neomycin biosynthesis
- NADH + FMN + H+ -> NAD + FMNH2 in the cytosol. FMNH2:NAD+ oxidoreductase (EC 1.5.1.29), no gene assigned.
- NADPH + FMN + H+ -> NADP + FMNH2 in the cytosol. FMNH2:NADP+ oxidoreductase (EC 1.5.1.29), no gene assigned.

Polyketide sugar unit biosynthesis
- 2-Oxoglutarate + dTDP-3-amino-3,4,6-trideoxy-D-glucose -> L-Glutamate + dTDP-3-oxo-4,6-dideoxy-D-glucose in the cytosol. rxn04288 (EC 2.6.1.-), no gene assigned.

Biosynthesis of ansamycins
- ribose-5-phosphate + Aminofructose 6-phosphate -> Sedoheptulose7-phosphate + Iminoerythrose 4-phosphate in the cytosol. sedoheptulose-7-phosphate:D-glyceraldehyde-3-phosphate (EC 2.2.1.1), no gene assigned.

Bisphenol degradation
- Acetate + Quinol -> H2O + 4-Hydroxyphenylacetate in the cytosol. aryl-ester hydrolase (EC 3.1.1.2), no gene assigned.

Naphthalene degradation
- NADH + H+ + 1-Naphthaldehyde -> NAD + 1-Naphthalenemethanol in the cytosol. alcohol:NAD+ oxidoreductase (EC 1.1.1.1), no gene assigned.
- NADH + H+ + 2-Naphthaldehyde -> NAD + (2-Naphthyl)methanol in the cytosol. alcohol:NAD+ oxidoreductase (EC 1.1.1.1), no gene assigned.

Caprolactam degradation
- FADH2 + 5-Carboxy-2-pentenoyl-CoA -> FAD + Adipyl-CoA in the cytosol. dicarboxylate acyl-coa dehydrogenase (c6:0) (EC 1.3.99.-), no gene assigned.

Metabolism of xenobiotics by cytochrome P450
- NADP + 1,2-Dihydronaphthalene-1,2-diol -> NADPH + H+ + 1,2-Naphthalenediol in the cytosol. 1,2-Dihydronaphthalene-1,2-diol dehydrogenase (EC 1.3.1.20), no gene assigned.

colanic acid building blocks biosynthesis
- GDP-4-dehydro-D-rhamnose <-> GDP-4-keto-6-L-deoxygalactose in the cytosol. rxn04865 (EC 1.1.1.271), no gene assigned.

oxalate degradation II
- Oxalate + Formyl-CoA <-> Formate + Oxalyl-CoA in the cytosol. formyl-CoA:oxalate CoA-transferase (EC 2.8.3.16), no gene assigned.

tetrahydropteridine recycling
- NAD + Tetrahydropteridine -> NADH + H+ + Dihydropteridine in the cytosol. 5,6,7,8-tetrahydropteridine:NADH+ oxidoreductase (EC 1.5.1.34), no gene assigned.
- NADP + Tetrahydropteridine -> NADPH + H+ + Dihydropteridine in the cytosol. 5,6,7,8-tetrahydropteridine:NADPH+ oxidoreductase (EC 1.5.1.34), no gene assigned.

long-chain fatty acid activation
- ATP + CoA + H+ + Myristic acid -> PPi + AMP + Myristoyl-CoA in the cytosol. fatty-acid--CoA ligase (tetradecanoate) (EC 6.2.1.3), no gene assigned.

N-Glycan biosynthesis
- GDP-mannose + Dolichyl phosphate <-> GDP + Dolichyl phosphate D-mannose in the cytosol. GDPmannose:dolichyl-phosphate O-beta-D-mannosyltransferase (EC 2.4.1.83), no gene assigned.

S-adenosyl-L-methionine cycle I
- S-Ribosylhomocysteine -> Homocysteine + 4-5-dihydroxy-2-3-pentanedione in the cytosol. S-(5-deoxy-D-ribos-5-yl)-L-homocysteine homocysteine-lyase (EC 4.4.1.21), no gene assigned.

Fatty acid elongation
- NADPH + H+ + 3-Oxoacyl-CoA -> NADP + (R)-3-Hydroxyacyl-CoA in the cytosol. (3R)-3-Hydroxyacyl-CoA:NADP+ oxidoreductase (EC 1.1.1.36), no gene assigned.

Ether lipid metabolism
- Acyl-CoA + 1-Alkyl-sn-glycero-3-phosphate -> CoA + 2-Acyl-1-alkyl-sn-glycero-3-phosphate in the cytosol. Acetyl-CoA:1-alkyl-sn-glycero-3-phosphate 2-O-acetyltransferase (EC 2.3.1.51), no gene assigned.

Salmonella enterica serotype O:4 O antigen biosynthesis (group B1)
- CDP-abequose + D-Mannosyl-L-rhamnosyl-D-galactose-1-diphospholipid <-> CDP + D-Abequosyl-D-mannosyl-rhamnosyl-D-galactose-1-diphospholipid in the cytosol. CDPabequose:D-mannosyl-L-rhamnosyl-D-galactose-1-diphospholipid (EC 2.4.1.60), no gene assigned.

Glycosphingolipid biosynthesis - ganglio series
- H2O + GM2 -> N-Acetyl-D-chondrosamine + GM3 in the cytosol. N-Acetyl-D-galactosaminyl-(N-acetylneuraminyl)-D-galactosyl-D- (EC 3.2.1.52), no gene assigned.

Penicillin and cephalosporin biosynthesis
- H2O + Penam -> H+ + Penicilloic acid in the cytosol. Penicillin hydrolase (EC 3.5.2.6), no gene assigned.

UREA CYCLE
- 2 ATP + NH3 + H2CO3 -> 2 ADP + Phosphate + H+ + Carbamoylphosphate in the cytosol. rxn07456 (EC 6.3.5.5), no gene assigned.

vancomycin resistance I
- H2O + Ala-Ala <-> 2 D-Alanine in the cytosol. D-Ala-D-Ala dipeptidase (EC 3.4.13.22, 3.4.17.14), no gene assigned.

Ascorbate and aldarate metabolism
- L-Ascorbate + H+ + Protein N-pros-phosphohistidine -> Protein histidine + L-Ascorbate 6-phosphate in the cytosol. rxn07486 (EC 2.7.1.69), no gene assigned.
- H2O + L-Galactose 1-phosphate -> Phosphate + H+ + L-Galactose in the cytosol. rxn07489 (EC 3.1.3.-), no gene assigned.

Biosynthesis of unsaturated fatty acids
- NADPH + H+ + 3-Oxostearoyl-CoA -> NADP + 3-Hydroxystearoyl-CoA in the cytosol. rxn07573 (EC 1.1.1.-), no gene assigned.

Fluorobenzoate degradation
- H2O + Bromoxynil -> 3,5-Dibromo-4-hydroxybenzamide in the cytosol. 3,5-dibromo-4-hydroxybenzamide hydro-lyase (nitrile-forming) (EC 4.2.1.84), no gene assigned.

enterobacterial common antigen biosynthesis
- UDP-N-acetylglucosamine + Undecaprenylphosphate <-> UMP + Undecaprenyl diphospho N-acetyl-glucosamine in the cytosol. UDP-N-acetylglucosamine:undecaprenylphosphate N-acetylglucosamine -1-phosphate transferase (EC 2.7.8.33), no gene assigned.

superpathway of fatty acid biosynthesis II (plant)
- NADH + H+ + (2E)-Hexadecenoyl-[acp] -> NAD + Palmitoyl-ACP in the cytosol. enoyl-[acyl-carrier-protein] reductase (NADH) (n-C16:0) (EC 1.3.1.9), no gene assigned.
- H2O + Palmitoyl-ACP -> H+ + Palmitate + ACP in the cytosol. fatty-acyl-ACP hydrolase (EC 3.1.2.14), no gene assigned.

palmitate biosynthesis I (animals and fungi)
- NADPH + H+ + (2E)-Hexadecenoyl-[acp] -> NADP + Palmitoyl-ACP in the cytosol. enoyl-[acyl-carrier-protein] reductase (NADPH) (n-C16:0) (EC 1.3.1.10), no gene assigned.

superpathway of branched chain amino acid biosynthesis
- NADPH + H+ + 2-Aceto-2-hydroxybutanoate -> NADP + 2,3-Dihydroxy-3-methylvalerate in the cytosol. ketol-acid reductoisomerase (2-Acetolactate) (EC 1.1.1.86), no gene assigned.

Flavone and flavonol biosynthesis
- H2O + Luteolin 7-O-[beta-D-glucuronosyl-(1->2)-beta-D-glucuronide]-4'-O-beta-D- glucuronide -> Glucuronate + Luteolin 7-O-beta-D-diglucuronide in the cytosol. beta-D-glucuronoside glucuronosohydrolase (EC 3.2.1.31), no gene assigned.

1,5-anhydrofructose degradation
- NADPH + H+ + 1,5-Anhydro-D-fructose -> NADP + 1,5-Anhydro-D-mannitol in the cytosol. 1,5-anhydro-D-mannitol:NADP+ oxidoreductase (EC 1.1.1.292), no gene assigned.

Drug metabolism - cytochrome P450
- H2O + Monoethylglycinexylidide <-> H+ + 2,6-DMA + N-Ethylglycine in the cytosol. Monoethylglycinexylidide amidohydrolase (EC 3.1.1.1), no gene assigned.

sulfide oxidation III (persulfide dioxygenase)
- H2O + O2 + S-Sulfanylglutathione -> GSH + Sulfite in the cytosol. S-sulfanylglutathione:oxygen oxidoreductase (EC 1.13.11.18), no gene assigned.

Chloroalkane and chloroalkene degradation
- NAD + trans-3-Chloro-2-propene-1-ol <-> NADH + H+ + 3-Chloroallyl aldehyde in the cytosol. trans-3-Chloro-2-propene-1-ol:NAD+ oxidoreductase (EC 1.1.1.1), no gene assigned.
- NAD + cis-3-Chloro-2-propene-1-ol <-> NADH + H+ + cis-3-Chloroallyl aldehyde in the cytosol. cis-3-Chloro-2-propene-1-ol:NAD+ oxidoreductase (EC 1.1.1.1), no gene assigned.

ketogluconate metabolism
- NADP + L-Sorbosonate <-> NADPH + H+ + 2,5-diketo-D-gluconate in the cytosol. 2-dehydro-L-idonate:NADP+ 5-oxidoreductase (EC 1.1.1.274), no gene assigned.

ATP biosynthesis
- ADP [cytosol] + Phosphate [cytosol] + 4 H+ [extracellularC] -> H2O [cytosol] + ATP [cytosol] + 3 H+ [cytosol]. ATP synthase (four protons for one ATP) (periplasm) (EC 3.6.3.14, 7.1.2.2), no gene assigned.

L-leucine degradation I
- ADP + Phosphate + Isovaleryl-CoA -> ATP + CoA + Isovaleric acid in the cytosol. 4-Methyl-2-oxopentanoate:NAD+ oxidoreductase (EC 1.2.1.25), no gene assigned.